One subsystem of AGORA2 Stoquefichus massiliensis AP9, a genome-scale metabolic model of Stoquefichus massiliensis AP9, version 2.01: 14 reactions and 20 genes.

1. ATP phosphoribosyltransferase, EC 2.4.2.17
   ATP + 5-Phospho-alpha-D-ribose 1-diphosphate → Diphosphate + 1-(5-Phosphoribosyl)-ATP  (cytosol)
   Genes: g.208018.CDS.1274 or (unknown gene and g.208018.CDS.1178)
   MetaNetX MNXR68424

2. phosphoribosyl-ATP pyrophosphatase, EC 3.6.1.31
   Water + 1-(5-Phosphoribosyl)-ATP → proton + Diphosphate + 1-(5-Phosphoribosyl)-AMP  (cytosol)
   Genes: g.208018.CDS.1113 and g.208018.CDS.1113
   MetaNetX MNXR4426

3. phosphoribosyl-AMP cyclohydrolase, EC 3.5.4.19
   Water + 1-(5-Phosphoribosyl)-AMP → 1-(5-Phosphoribosyl)-5-[(5-phosphoribosylamino)methylideneamino]imidazole-4-carboxamide  (cytosol)
   Genes: g.208018.CDS.1113 and g.208018.CDS.1113
   MetaNetX MNXR4424

4. 1-(5-phosphoribosyl)-5-[(5-phosphoribosylamino)methylideneamino)imidazole-4-carboxamide isomerase, EC 5.3.1.16
   1-(5-Phosphoribosyl)-5-[(5-phosphoribosylamino)methylideneamino]imidazole-4-carboxamide ⇌ 5-[(5-phospho-1-deoxyribulos-1-ylamino)methylideneamino]-1-(5-phosphoribosyl)imidazole-4-carboxamide  (cytosol)
   Genes: g.208018.CDS.1629
   MetaNetX MNXR4439

5. Imidazole-glycerol-3-phosphate synthase, EC 2.4.2.-
   L-glutamine + 5-[(5-phospho-1-deoxyribulos-1-ylamino)methylideneamino]-1-(5-phosphoribosyl)imidazole-4-carboxamide → 5-Amino-1-(5-Phospho-D-ribosyl)imidazole-4-carboxamide + D-erythro-1-(Imidazol-4-yl)glycerol 3-phosphate + L-glutamate + proton  (cytosol)
   Genes: g.208018.CDS.1520 and g.208018.CDS.1045
   MetaNetX MNXR31741

6. imidazoleglycerol-phosphate dehydratase, EC 4.2.1.19
   D-erythro-1-(Imidazol-4-yl)glycerol 3-phosphate → Water + 3-(Imidazol-4-yl)-2-oxopropyl phosphate  (cytosol)
   Genes: g.208018.CDS.1387
   MetaNetX MNXR3090

7. Histidinol-phosphate aminotransferase (EC 2.6.1.9)
   2-Oxoglutarate + L-Histidinol phosphate ⇌ L-glutamate + 3-(Imidazol-4-yl)-2-oxopropyl phosphate  (cytosol)
   Genes: unknown gene and g.208018.CDS.1880
   MetaNetX MNXR31722

8. formimidoylglutamase, EC 3.5.3.8
   N-Formimidoyl-L-glutamate + Water + proton → Formamide + L-glutamate  (cytosol)
   Genes: g.208018.CDS.3144
   MetaNetX MNXR33152

9. histidinol-phosphatase, EC 3.1.3.15
   Water + L-Histidinol phosphate → L-Histidinol + hydrogenphosphate  (cytosol)
   Genes: g.208018.CDS.3295 or g.208018.CDS.3387 or g.208018.CDS.1816 or g.208018.CDS.520 or g.208018.CDS.1910 or g.208018.CDS.426
   MetaNetX MNXR2969

10. histidinol dehydrogenase, EC 1.1.1.23
   Water + L-Histidinol + 2 Nicotinamide adenine dinucleotide → 3 proton + L-histidine + 2 Nicotinamide adenine dinucleotide - reduced  (cytosol)
   Genes: g.208018.CDS.1257
   MetaNetX MNXR2968

11. L-histidinol:NAD+ oxidoreductase
   L-Histidinol + Nicotinamide adenine dinucleotide ⇌ proton + L-Histidinal + Nicotinamide adenine dinucleotide - reduced  (cytosol)
   Genes: g.208018.CDS.1257 or g.208018.CDS.1257
   MetaNetX MNXR58251

12. L-histidinal:NAD+ oxidoreductase
   Water + L-Histidinal + Nicotinamide adenine dinucleotide → 2 proton + L-histidine + Nicotinamide adenine dinucleotide - reduced  (cytosol)
   Genes: g.208018.CDS.1257 or g.208018.CDS.1257
   MetaNetX MNXR59227

13. Imidazole Acetaldeyde Dehydrogenase, EC 1.2.1.3
   Water + imidazole-4-acetaldehyde + Nicotinamide adenine dinucleotide → 2 proton + imidazol-4-ylacetate + Nicotinamide adenine dinucleotide - reduced  (cytosol)
   Genes: g.208018.CDS.1521
   Rhea 31062; KEGG R04065; MetaNetX MNXR95745

14. Urocanase, EC 4.2.1.49
   Water + Urocanate → 4-Imidazolone-5-propanoate  (cytosol)
   Genes: g.208018.CDS.310 or g.208018.CDS.1278 or g.208018.CDS.2176
   KEGG R02914; MetaNetX MNXR105150

Subsystem: Histidine metabolism